Organism: Carica papaya
Source: MapMan bin assignment (PLAZA 5.0)

Genes assigned to this bin (13):
Cpa.g.sc12.99, Cpa.g.sc151.38, Cpa.g.sc17.14, Cpa.g.sc1754.1, Cpa.g.sc229.5, Cpa.g.sc3.512, Cpa.g.sc329.2, Cpa.g.sc329.3, Cpa.g.sc48.130, Cpa.g.sc48.52, Cpa.g.sc55.32, Cpa.g.sc74.53, Cpa.g.sc81.9

MapMan bin: Cytoskeleton organisation > microtubular network > Kinesin microtubule-based motor protein activities > motor protein (Kinesin-14)
Identifier: 20.1.3.12
Parent bin: Cytoskeleton organisation > microtubular network > Kinesin microtubule-based motor protein activities
